Glycerophospholipid metabolism in Paraburkholderia dioscoreae

Class: Membrane lipid metabolism. Proteins placed by automatic annotation (unreviewed entries).

Member: glycerol-3-phosphate dehydrogenase [NAD(P)(+)] (EC 1.1.1.94); glycerol-3-phosphate dehydrogenase (NAD(+)) (EC 1.1.1.8). Genes: gpsA (PDMSB3_0365, A0A5Q4Z5P6)
  sn-glycerol 3-phosphate + NAD(+) = dihydroxyacetone phosphate + NADH + H(+) [RHEA:11092]
  sn-glycerol 3-phosphate + NADP(+) = dihydroxyacetone phosphate + NADPH + H(+) [RHEA:11096]
